# CDH4
Organism: Sus scrofa

Receptors in cell-cell communication lists:
CDH2: listed by ConnectomeDB2025; inferred from the human pair; PMID 10662782
CDH4: listed by ConnectomeDB2025; inferred from the human pair; PMID 1712604
KLRG1: listed by ConnectomeDB2025; inferred from the human pair; PMID 16461340